Erythropoietin activates RAS

Organism: Bos taurus
Source: Reactome R-BTA-9027284; GO: positive regulation of Ras protein signal transduction (GO:0046579)

Inferred computationally, by protein orthology, from the curated human pathway; names of forms and residue numbers follow that pathway's proteins.

PMID: 11443118, 25887776, 8677749, 8978277, 9209406, 7961995

Part of: Signaling by Erythropoietin

Steps:

Step 1. EPO:phospho-EPOR:phospho-JAK2:LYN:IRS2:phospho-CRKL:RAPGEF1:phospho-SHC1 binds GRB2:VAV1
Inputs: EPO:p-8Y-EPOR:p-12Y-JAK2:LYN:IRS2:p-CRKL:RAPGEF1:p-Y-SHC1 [plasma membrane] + GRB2-1:VAV1 [cytosol]
Outputs: EPO:p-8Y-EPOR:p-12Y-JAK2:LYN:IRS2:p-CRKL:RAPGEF1:p-Y-SHC1:GRB2:VAV1 [plasma membrane]
Where:
  EPO:p-8Y-EPOR:p-12Y-JAK2:LYN:IRS2:p-CRKL:RAPGEF1:p-Y-SHC1 = complex of EPO:p-8Y-EPOR:p-12Y-JAK2:LYN:IRS2:p-CRKL:RAPGEF1, phospho-SHC1(1-583) {O4'-phospho-L-tyrosine}
  EPO:p-8Y-EPOR:p-12Y-JAK2:LYN:IRS2:p-CRKL:RAPGEF1 = complex of p-CRKL:RAPGEF1, EPO:p-8Y-EPOR:p-12Y-JAK2:LYN:IRS2
  p-CRKL:RAPGEF1 = complex of RAPGEF1, p-CRKL homologue G3N016
  p-CRKL homologue G3N016: with O4'-phospho-L-tyrosine
  EPO:p-8Y-EPOR:p-12Y-JAK2:LYN:IRS2 = complex of p-8Y-EPOR:p-12Y-JAK2:LYN:IRS2, EPO
  p-8Y-EPOR:p-12Y-JAK2:LYN:IRS2 = complex of 2 p-12Y-JAK2, 2 IRS2, 2 LYN, 2 phospho-EPOR
  p-12Y-JAK2: with O4'-phospho-L-tyrosine at 868, O4'-phospho-L-tyrosine at 966, O4'-phospho-L-tyrosine at 972, O4'-phospho-L-tyrosine at 1008, O4'-phospho-L-tyrosine at 813, O4'-phospho-L-tyrosine at 119, O4'-phospho-L-tyrosine at 221, O4'-phospho-L-tyrosine at 372, O4'-phospho-L-tyrosine at 373, O4'-phospho-L-tyrosine at 570, O4'-phospho-L-tyrosine at 637, O4'-phospho-L-tyrosine at 1007
  phospho-EPOR: with O4'-phospho-L-tyrosine at 368, O4'-phospho-L-tyrosine at 426, O4'-phospho-L-tyrosine at 454, O4'-phospho-L-tyrosine at 456, O4'-phospho-L-tyrosine at 468, O4'-phospho-L-tyrosine at 485, O4'-phospho-L-tyrosine at 489, O4'-phospho-L-tyrosine at 504
  GRB2-1:VAV1 = complex of VAV1, GRB2-1
  EPO:p-8Y-EPOR:p-12Y-JAK2:LYN:IRS2:p-CRKL:RAPGEF1:p-Y-SHC1:GRB2:VAV1 = complex of EPO:p-8Y-EPOR:p-12Y-JAK2:LYN:IRS2:p-CRKL:RAPGEF1:p-Y-SHC1, GRB2-1:VAV1
PMID: 8677749, 7539782, 9209406

Members (10): EPO, EPOR, G3N016, GRB2, IRS2, JAK2, LYN, RAPGEF1, SHC1, VAV1